Proline biosynthesis I

Organism: Marchantia polymorpha
Source: Plant Reactome R-MPO-1119631; GO: L-proline biosynthetic process (GO:0055129)

Inferred computationally, by protein orthology, from the curated rice pathway; names of forms and residue numbers follow that pathway's proteins.

Part of: Amino acid biosynthesis

Steps, following the curated links (steps without a link are placed after those that make their inputs):

Step 1: glutamate 5-kinase
Reaction: L-Glu + ATP => L-glutamate-5-phosphate + ADP
Takes place in: cytosol
Catalyst: Mp7g18240, glutamate 5-kinase activity (EC 2.7.2.11)
Where:
  L-Glu = L-glutamate(1-)
  L-glutamate-5-phosphate = L-gamma-glutamyl phosphate
Follows, from another pathway: Glutaminase (in Citrulline biosynthesis)
Followed by: step 2

Step 2: glutamate-5-semialdehyde dehydrogenase
Reaction: L-glutamate-5-phosphate + NADPH + H+ => L-Glu5S + Pi + NADP+
Takes place in: cytosol
Catalyst: Mp7g18240, glutamate-5-semialdehyde dehydrogenase (NADP+) activity (EC 1.2.1.41)
Where:
  L-Glu5S = L-glutamic 5-semialdehyde zwitterion
Leads on, in another pathway, to: ornithine aminotransferase (in Proline biosynthesis V (from arginine)); ornithine aminotransferase (L-glutamate-5-semialdehyde to L-ornithine) (in Citrulline biosynthesis)

Step 3: pyrroline-5-carboxylate reductase
Reaction: 1PYR-5COOH + NAD(P)H + H+ => L-Pro + NAD(P)+
Takes place in: cytosol
Catalyst: Mp1g01550, pyrroline-5-carboxylate reductase activity (EC 1.5.1.2)
Where:
  1PYR-5COOH = (S)-1-pyrroline-5-carboxylate
  NAD(P)H = any of NADH, NADPH
  L-Pro = L-proline zwitterion
  NAD(P)+ = any of NAD+, NADP+

Genes (2): Mp1g01550, Mp7g18240